Cell wall biosynthesis in Lachnospiraceae nov ERR1203972
Subsystem of AGORA2 Lachnospiraceae nov ERR1203972, a genome-scale metabolic model of Lachnospiraceae nov ERR1203972, version 2.01. It holds 37 reactions and 22 genes.
Reactions are grouped by the subsystem they have in other AGORA2 strains.

- N-Acetyl-beta-D-mannosaminyl-1,4-N-acetyl-D- glucosaminyldiphosphoundecaprenol + 45 CDPglycerol ⇌ 45 CMP + 45 H+ + Prenol-45n teichoic acid in the cytoplasm. CDP-glycerol polyglycerophosphate glycerophosphotransferase, encoded by unknown gene and (ERR1203972.contigs.RAST.CDS.2449 or ERR1203972.contigs.RAST.CDS.2450). MetaNetX MNXR28650.
- 45 D-alanine + 45 ATP + Prenol-45n teichoic acid → 45 AMP + 45 H2O + 45 Diphosphate + Prenol-45n teichoic acid-alanine substituted in the cytoplasm. D-alanine-polyphosphoribitol ligase, encoded by ERR1203972.contigs.RAST.CDS.2477 and unknown gene and ERR1203972.contigs.RAST.CDS.2476 and ERR1203972.contigs.RAST.CDS.2478. MetaNetX MNXR28649.
- Peptidoglycan polymer (n-1 subunits) + Prenol-45n teichoic acid-alanine substituted ⇌ glycerol teichoic acid (n=45), linked, D-ala substituted + Undecaprenyl phosphate in the cytoplasm. Teichoic acid D-alanine substituted export, encoded by ERR1203972.contigs.RAST.CDS.2447 and unknown gene. MetaNetX MNXR28654.
- UDP-N-acetyl-alpha-D-glucosamine(2-) + Undecaprenyl phosphate → UMP + Undecaprenyl diphospho N-acetyl-glucosamine in the cytoplasm. UDP-N-acetylglucosamine:undecaprenylphosphate N-acetylglucosamine -1-phosphate transferase (EC 2.7.8.33), no gene assigned. MetaNetX MNXR81467.
- H2O + 30 UDP-N-acetyl-D-galactosamine(2-) + 30 UDPglucose ⇌ minor teichoic acid (acetylgalactosamine glucose phosphate, n=30) + 30 UDP + 30 UMP in the cytoplasm. Minor teichoic acid synthesis (n=30), no gene assigned. MetaNetX MNXR84311.
- UDP-N-acetylmuramoyl-L-alanyl-gamma-D-glutamyl-L-lysyl-D-alanyl-D-alanine + Undecaprenyl phosphate → Undecaprenyl-diphospho-N-acetylmuramoyl-L-alanyl-gamma-D-glutamyl-L-lysyl-D-alanyl-D-alanine + UMP in the cytoplasm. phospho-N-acetylmuramoyl-pentapeptide-transferase (gamma-glutamate) (EC 2.7.8.13), encoded by ERR1203972.contigs.RAST.CDS.1814. MetaNetX MNXR55822.
- Undecaprenyl-diphospho-N-acetylmuramoyl-L-alanyl-gamma-D-glutamyl-L-lysyl-D-alanyl-D-alanine + UDP-N-acetyl-alpha-D-glucosamine(2-) → H+ + Undecaprenyl-diphospho-N-acetylmuramoyl-(N-acetylglucosamine)-L-alanyl-gamma-D-glutamyl-L-lysyl-D-alanyl-D-alanine + UDP in the cytoplasm. UDP-N-acetylglucosamine-N-acetylmuramyl-(pentapeptide)pyrophosphoryl-undecaprenol N-acetylglucosamine transferase (EC 2.4.1.227), encoded by ERR1203972.contigs.RAST.CDS.2457. MetaNetX MNXR55984.
- ATP + Ammonium + Undecaprenyl-diphospho-N-acetylmuramoyl-(N-acetylglucosamine)-L-alanyl-gamma-D-glutamyl-L-lysyl-D-alanyl-D-alanine → ADP + H+ + phosphate + Undecaprenyl-diphospho-N-acetylmuramoyl-(N-acetylglucosamine)-L-alanyl-D-isoglutaminyl-L-lysyl-D-alanyl-D-alanine in the cytoplasm. glutamine synthetase (uaaGgla) (EC 6.3.1.2), encoded by ERR1203972.contigs.RAST.CDS.1550. MetaNetX MNXR83020.
- Undecaprenyl phosphate + UDP-N-acetylmuramoyl-L-alanyl-D-glutamyl-meso-2,6-diaminopimeloyl-D-alanyl-D-alanine → Undecaprenyl-diphospho-N-acetylmuramoyl-L-alanyl-D-glutamyl-meso-2,6-diaminopimeloyl-D-alanyl-D-alanine + UMP in the cytoplasm. phospho-N-acetylmuramoyl-pentapeptide-transferase (meso-2,6-diaminopimelate) (EC 2.7.8.13), encoded by ERR1203972.contigs.RAST.CDS.1814. MetaNetX MNXR4101.
- UDP-N-acetyl-alpha-D-glucosamine(2-) + Undecaprenyl-diphospho-N-acetylmuramoyl-L-alanyl-D-glutamyl-meso-2,6-diaminopimeloyl-D-alanyl-D-alanine → H+ + Undecaprenyl-diphospho-N-acetylmuramoyl-(N-acetylglucosamine)-L-ala-D-glu-meso-2,6-diaminopimeloyl-D-ala-D-ala + UDP in the cytoplasm. UDP-N-acetylglucosamine-N-acetylmuramyl-(pentapeptide)pyrophosphoryl-undecaprenol N-acetylglucosamine transferase (EC 2.4.1.227), encoded by ERR1203972.contigs.RAST.CDS.2457. MetaNetX MNXR55985.
- ATP + Ammonium + Undecaprenyl-diphospho-N-acetylmuramoyl-(N-acetylglucosamine)-L-ala-D-glu-meso-2,6-diaminopimeloyl-D-ala-D-ala → ADP + H+ + phosphate + Undecaprenyl-diphospho-N-acetylmuramoyl-(N-acetylglucosamine)-L-alanyl-D-glutaminyl-meso-2,6-diaminopimeloyl-D-alanyl-D-alanine in the cytoplasm. glutamine synthetase (uaagmda) (EC 6.3.1.2), encoded by ERR1203972.contigs.RAST.CDS.1550. MetaNetX MNXR83021.
- Peptidoglycan polymer (n-1 subunits) + H+ + Undecaprenyl-diphospho-N-acetylmuramoyl-(N-acetylglucosamine)-L-ala-D-glu-meso-2,6-diaminopimeloyl-D-ala-D-ala → Peptidoglycan polymer (n subunits) + CO2 + Undecaprenyl diphosphate in the cytoplasm. Peptidoglycan subunit synthesis, encoded by ERR1203972.contigs.RAST.CDS.1454. MetaNetX MNXR67415.
- H2O + Undecaprenyl diphosphate → H+ + phosphate + Undecaprenyl phosphate in the cytoplasm. undecaprenyl-diphosphatase (EC 3.6.1.27), encoded by ERR1203972.contigs.RAST.CDS.1836 or ERR1203972.contigs.RAST.CDS.1293. MetaNetX MNXR55989.
- Peptidoglycan polymer (n-1 subunits) + Prenol-45n teichoic acid-glucose substituted ⇌ glycerol teichoic acid (n=45), linked, glucose substituted + Undecaprenyl phosphate in the cytoplasm. Teichoic acid glucose substituted export, encoded by unknown gene and ERR1203972.contigs.RAST.CDS.2447. MetaNetX MNXR28653.
- Peptidoglycan polymer (n-1 subunits) + Prenol-45n teichoic acid ⇌ glycerol teichoic acid (n=45), linked, unsubstituted + Undecaprenyl phosphate in the cytoplasm. Teichoic acid unsubstituted export, encoded by unknown gene and ERR1203972.contigs.RAST.CDS.2447. MetaNetX MNXR28652.
- Prenol-45n teichoic acid + 45 UDPglucose ⇌ 45 H+ + Prenol-45n teichoic acid-glucose substituted + 45 UDP in the cytoplasm. Polyglycerol-phosphate alpha-glucosyltransferase, no gene assigned. MetaNetX MNXR80491.
- Acetyl-CoA + D-Glucosamine 1-phosphate → N-Acetyl-D-glucosamine 1-phosphate + CoA + H+ in the cytoplasm. glucosamine-1-phosphate N-acetyltransferase (EC 2.3.1.157), encoded by ERR1203972.contigs.RAST.CDS.752 and unknown gene. MetaNetX MNXR2417.
- ATP + Ammonium + Undecaprenyl-diphospho-N-acetylmuramoyl-(N-acetylglucosamine)-L-alanyl-D-glutamyl-L-lysyl-D-alanyl-D-alanine → ADP + H+ + phosphate + Undecaprenyl-diphospho-N-acetylmuramoyl-(N-acetylglucosamine)-L-alanyl-D-glutaminyl-L-lysyl-D-alanyl-D-alanine in the cytoplasm. glutamine synthetase (uaaAgld) (EC 6.3.1.2), encoded by ERR1203972.contigs.RAST.CDS.1550. MetaNetX MNXR83019.
- Glycerol 3-phosphate + fa6coa,Iso-C16:0 CoA Isohexadecanoyl-CoA ⇌ 1-hexadecanoyl-sn-glycerol 3-phosphate + CoA in the cytoplasm. Hexadecanoyl(palmitoyl)-glycerol-3-phosphate O-acyltransferase, encoded by ERR1203972.contigs.RAST.CDS.1743 and ERR1203972.contigs.RAST.CDS.1718. MetaNetX MNXR80496.
- D-Glucosamine 1-phosphate ⇌ D-Glucosamine 6-phosphate in the cytoplasm. phosphoglucosamine mutase (EC 5.4.2.10), encoded by ERR1203972.contigs.RAST.CDS.248 or ERR1203972.contigs.RAST.CDS.2327. MetaNetX MNXR4183.
- Glycerol 3-phosphate + Stearoyl-CoA (n-C18:0CoA) → 1-octadecanoyl-sn-glycerol 3-phosphate + CoA in the cytoplasm. Stearoyl-glycerol-3-phosphate O-acyltransferase, encoded by ERR1203972.contigs.RAST.CDS.1743 and ERR1203972.contigs.RAST.CDS.1718. MetaNetX MNXR92341.
- Glycerol 3-phosphate + Tetradecanoyl-CoA (n-C14:0CoA) ⇌ 1-tetradecanoyl-sn-glycerol 3-phosphate + CoA in the cytoplasm. Tetradecanoyl-CoA(myristoyl)-glycerol-3-phosphate O-acyltransferase, encoded by ERR1203972.contigs.RAST.CDS.1743 and ERR1203972.contigs.RAST.CDS.1718. MetaNetX MNXR28660.
- 24 CDPglycerol + Diglucosyl-1,2 dimyristoylglycerol ⇌ 24 CMP + 24 H+ + Myristoyllipoteichoic acid (n=24), linked, unsubstituted in the cytoplasm. myristoyl-lipoteichoic acid synthesis (n=24), linked, unsubstituted (EC 2.7.8.12), encoded by ERR1203972.contigs.RAST.CDS.2450 or ERR1203972.contigs.RAST.CDS.2449. MetaNetX MNXR28747.
- 24 CDPglycerol + Diglucosyl-1,2 dipalmitoylglycerol ⇌ 24 CMP + 24 H+ + Palmitoyllipoteichoic acid (n=24), linked, unsubstituted in the cytoplasm. palmitoyl-lipoteichoic acid synthesis (n=24), linked, unsubstituted (EC 2.7.8.12), encoded by ERR1203972.contigs.RAST.CDS.2450 or ERR1203972.contigs.RAST.CDS.2449. MetaNetX MNXR28746.
- 24 CDPglycerol + Diglucosyl-1,2 distearoylglycerol ⇌ 24 CMP + 24 H+ + Stearoyllipoteichoic acid (n=24), linked, unsubstituted in the cytoplasm. stearoyl-lipoteichoic acid synthesis (n=24), linked, unsubstituted (EC 2.7.8.12), encoded by ERR1203972.contigs.RAST.CDS.2450 or ERR1203972.contigs.RAST.CDS.2449. MetaNetX MNXR28748.
- 24 CDPglycerol + Diglucosyl-1,2 dianteisopentadecanoylglycerol ⇌ Anteisopentadecanoyllipoteichoic acid (n=24), linked, unsubstituted + 24 CMP + 24 H+ in the cytoplasm. anteisopentadecanoyl-lipoteichoic acid synthesis (n=24), linked, unsubstituted (EC 2.7.8.12), encoded by ERR1203972.contigs.RAST.CDS.2449 or ERR1203972.contigs.RAST.CDS.2450. MetaNetX MNXR28753.
- 24 CDPglycerol + Diglucosyl-1,2 dianteisoheptadecanoylglycerol ⇌ Anteisoheptadecanoyllipoteichoic acid (n=24), linked, unsubstituted + 24 CMP + 24 H+ in the cytoplasm. anteisoheptadecanoyl-lipoteichoic acid synthesis (n=24), linked, unsubstituted (EC 2.7.8.12), encoded by ERR1203972.contigs.RAST.CDS.2450 or ERR1203972.contigs.RAST.CDS.2449. MetaNetX MNXR28750.
- 24 CDPglycerol + Diglucosyl-1,2 diisotetradecanoylglycerol ⇌ 24 CMP + 24 H+ + Isotetradecanoyllipoteichoic acid (n=24), linked, unsubstituted in the cytoplasm. isotetradecanoyl-lipoteichoic acid synthesis (n=24), linked, unsubstituted (EC 2.7.8.12), encoded by ERR1203972.contigs.RAST.CDS.2450 or ERR1203972.contigs.RAST.CDS.2449. MetaNetX MNXR28751.
- 24 CDPglycerol + Diglucosyl-1,2 diisopentadecanoylglycerol ⇌ 24 CMP + 24 H+ + Isopentadecanoyllipoteichoic acid (n=24), linked, unsubstituted in the cytoplasm. isopentadecanoyl-lipoteichoic acid synthesis (n=24), linked, unsubstituted (EC 2.7.8.12), encoded by ERR1203972.contigs.RAST.CDS.2450 or ERR1203972.contigs.RAST.CDS.2449. MetaNetX MNXR28752.
- 24 CDPglycerol + Diglucosyl-1,2 diisohexadecanoylglycerol ⇌ 24 CMP + 24 H+ + Isohexadecanoyllipoteichoic acid (n=24), linked, unsubstituted in the cytoplasm. isohexadecanoyl-lipoteichoic acid synthesis (n=24), linked, unsubstituted (EC 2.7.8.12), encoded by ERR1203972.contigs.RAST.CDS.2449 or ERR1203972.contigs.RAST.CDS.2450. MetaNetX MNXR28754.
- 24 CDPglycerol + Diglucosyl-1,2 diisoheptadecanoylglycerol ⇌ 24 CMP + 24 H+ + Isoheptadecanoyllipoteichoic acid (n=24), linked, unsubstituted in the cytoplasm. isoheptadecanoyl-lipoteichoic acid synthesis (n=24), linked, unsubstituted (EC 2.7.8.12), encoded by ERR1203972.contigs.RAST.CDS.2449 or ERR1203972.contigs.RAST.CDS.2450. MetaNetX MNXR28749.
- H+ + NADPH + UDP-N-acetyl-3-O-(1-carboxyvinyl)-D-glucosamine → NADP+ + UDP-N-acetylmuramate in the cytoplasm. UDP-N-acetylenolpyruvoylglucosamine reductase (EC 1.1.1.158), encoded by ERR1203972.contigs.RAST.CDS.2286. MetaNetX MNXR55988.
- L-alanine + ATP + UDP-N-acetylmuramate → ADP + H+ + phosphate + UDP-N-acetylmuramoyl-L-alanine in the cytoplasm. UDP-N-acetylmuramoyl-L-alanine synthetase (EC 6.3.2.8), encoded by ERR1203972.contigs.RAST.CDS.2178. MetaNetX MNXR55986.
- ATP + D-Glutamate + UDP-N-acetylmuramoyl-L-alanine → ADP + H+ + phosphate + UDP-N-acetylmuramoyl-L-alanyl-D-glutamate in the cytoplasm. UDP-N-acetylmuramoyl-L-alanyl-D-glutamate synthetase (EC 6.3.2.9), encoded by ERR1203972.contigs.RAST.CDS.1813. MetaNetX MNXR5205.
- meso-2,6-Diaminoheptanedioate + ATP + UDP-N-acetylmuramoyl-L-alanyl-D-glutamate → ADP + H+ + phosphate + UDP-N-acetylmuramoyl-L-alanyl-D-gamma-glutamyl-meso-2,6-diaminopimelate in the cytoplasm. UDP-N-acetylmuramoyl-L-alanyl-D-glutamyl-meso-2,6-diaminopimelate synthetase (EC 6.3.2.13), encoded by ERR1203972.contigs.RAST.CDS.1766. MetaNetX MNXR5186.
- D-Alanyl-D-alanine + ATP + UDP-N-acetylmuramoyl-L-alanyl-D-gamma-glutamyl-meso-2,6-diaminopimelate → ADP + H+ + phosphate + UDP-N-acetylmuramoyl-L-alanyl-D-glutamyl-meso-2,6-diaminopimeloyl-D-alanyl-D-alanine in the cytoplasm. UDP-N-acetylmuramoyl-L-alanyl-D-glutamyl-meso-2,6-diaminopimeloyl-D-alanyl-D-alanine synthetase (EC 6.3.2.15), no gene assigned. MetaNetX MNXR5251.
- Farnesyl diphosphate + 8 Isopentenyl diphosphate → 8 Diphosphate + Undecaprenyl diphosphate in the cytoplasm. Undecaprenyl diphosphate synthase (EC 2.5.1.31), encoded by ERR1203972.contigs.RAST.CDS.235. MetaNetX MNXR55990.

Genes: ERR1203972.contigs.RAST.CDS.2477, ERR1203972.contigs.RAST.CDS.2476, ERR1203972.contigs.RAST.CDS.2478, ERR1203972.contigs.RAST.CDS.2449, ERR1203972.contigs.RAST.CDS.2450, ERR1203972.contigs.RAST.CDS.752, ERR1203972.contigs.RAST.CDS.1550, ERR1203972.contigs.RAST.CDS.1743, ERR1203972.contigs.RAST.CDS.1718, ERR1203972.contigs.RAST.CDS.1814, ERR1203972.contigs.RAST.CDS.1454, ERR1203972.contigs.RAST.CDS.248, ERR1203972.contigs.RAST.CDS.2327, ERR1203972.contigs.RAST.CDS.2447, ERR1203972.contigs.RAST.CDS.1766, ERR1203972.contigs.RAST.CDS.2457, ERR1203972.contigs.RAST.CDS.1813, ERR1203972.contigs.RAST.CDS.2178, ERR1203972.contigs.RAST.CDS.2286, ERR1203972.contigs.RAST.CDS.1836, ERR1203972.contigs.RAST.CDS.1293, ERR1203972.contigs.RAST.CDS.235